Ligand: si:dkey-11f4.14
Organism: Danio rerio

Receptors in cell-cell communication lists:
1. si:ch211-209f23.6: listed by CellChatDB; CD48 signalling; cell-cell contact; PMID 26697006
2. si:dkey-53k12.1: listed by CellChatDB; CD48 signalling; cell-cell contact; PMID 26697006